Organism: Homo sapiens
Evidence: text mining, prediction, high-throughput screens or automatic expansion of pathway diagrams; not curated as such by hand

Text-mined or predicted regulation:
1. IRF3 (Interferon regulatory factor 3) induces transcription of [this gene product] [ExTRI; PMID 21182093]
2. SREBF1 (Sterol regulatory element-binding protein 1) induces transcription of [this gene product] [TFactS, DoRothEA confidence D; PMID 17452746]
3. Transcription factors without a cited paper, each regulates transcription of [this gene product]: FOS [PAZAR, DoRothEA confidence D]

Target: SV2A
Identifier: Q7L0J3
Protein name: Synaptic vesicle glycoprotein 2A